Ubiquinone and other terpenoid-quinone biosynthesis in Aeromonas bestiarum
Subsystem of Aeromonas_bestiarum_S24_bc24_testmultiplegenomes (TheMEMOLab/SalmonMicrobialGenomeAtlas_SMGA), a genome-scale metabolic model of Aeromonas bestiarum. It holds 22 reactions and 17 genes.

1. oxidoreductase (2OMMBOX)
   2-Octaprenyl-3-methyl-6-methoxy-1,4-benzoquinone + NADPH + O2 -> H2O + NADP+ + 2-Octaprenyl-3-methyl-5-hydroxy-6-methoxy-1,4-benzoquinone  (cytosol)
   Genes: Aeromonas_bestiarum_S24_bc24__testmultiplegenomes.RAST.CDS.1753

2. 3-demethylubiquinone-9 3-o-methyltransferase (DMQMT2)
   S-Adenosyl-L-methionine + 2-Octaprenyl-3-methyl-5-hydroxy-6-methoxy-1,4-benzoquinone <-> S-Adenosyl-L-homocysteine + Ubiquinone-8  (cytosol)
   Genes: Aeromonas_bestiarum_S24_bc24__testmultiplegenomes.RAST.CDS.2797 or Aeromonas_bestiarum_S24_bc24__testmultiplegenomes.RAST.CDS.2797

3. Chorismate pyruvate lyase (CHRPL), EC 4.1.3.40
   chorismate -> 4-hydroxybenzoate + Pyruvate  (cytosol)
   Genes: Aeromonas_bestiarum_S24_bc24__testmultiplegenomes.RAST.CDS.517

4. Hydroxybenzoate octaprenyltransferase (HBZOPT), EC 2.5.1.39
   4-hydroxybenzoate + all-trans-Octaprenyl diphosphate -> 3-Octaprenyl-4-hydroxybenzoate + Diphosphate  (cytosol)
   Genes: Aeromonas_bestiarum_S24_bc24__testmultiplegenomes.RAST.CDS.516

5. Octaprenyl-hydroxybenzoate decarboxylase (OPHBDC), EC 4.1.1.98
   3-Octaprenyl-4-hydroxybenzoate + H+ -> 2-Octaprenylphenol + CO2  (cytosol)
   Genes: Aeromonas_bestiarum_S24_bc24__testmultiplegenomes.RAST.CDS.686

6. R04987 (NOPHMO)
   2-Octaprenylphenol + H+ + NADPH + O2 -> 2-Octaprenyl-6-hydroxyphenol + H2O + NADP+  (cytosol)
   Genes: Aeromonas_bestiarum_S24_bc24__testmultiplegenomes.RAST.CDS.3315

7. 2-octaprenyl-6-hydroxyphenol methylase (OHPHM), EC 2.1.1.222
   2-Octaprenyl-6-hydroxyphenol + S-Adenosyl-L-methionine -> 2-Octaprenyl-6-methoxyphenol + S-Adenosyl-L-homocysteine + H+  (cytosol)
   Genes: Aeromonas_bestiarum_S24_bc24__testmultiplegenomes.RAST.CDS.2797 or Aeromonas_bestiarum_S24_bc24__testmultiplegenomes.RAST.CDS.2797

8. 2-octaprenyl-6-methoxyphenol hydroxylase (anaerobic) (OMPHHX3)
   2-Octaprenyl-6-methoxyphenol + 2 ATP + 3 H2O + NAD+ -> 2-Octaprenyl-6-methoxy-1,4-benzoquinol + 2 ADP + 3 H+ + NADH + 2 phosphate  (cytosol)

9. 2-Octaprenyl-6-methoxy-benzoquinol methylase (OMBZLM), EC 2.1.1.201
   2-Octaprenyl-6-methoxy-1,4-benzoquinol + S-Adenosyl-L-methionine -> 2-Octaprenyl-3-methyl-6-methoxy- 1,4-benzoquinol + S-Adenosyl-L-homocysteine + H+  (cytosol)
   Genes: Aeromonas_bestiarum_S24_bc24__testmultiplegenomes.RAST.CDS.667

10. 2-Octaprenyl-3-methyl-6-methoxy-1,4-benzoquinol hydroxylase (anaerobic) (OMMBLHX3)
   2-Octaprenyl-3-methyl-6-methoxy- 1,4-benzoquinol + 2 ATP + 3 H2O + NAD+ -> 2-Octaprenyl-3-methyl-5-hydroxy-6-methoxy-1,4-benzoquinol + 2 ADP + 3 H+ + NADH + 2 phosphate  (cytosol)

11. 3-Dimethylubiquinonol 3-methyltransferase (DMQMT), EC 2.1.1.64
   2-Octaprenyl-3-methyl-5-hydroxy-6-methoxy-1,4-benzoquinol + S-Adenosyl-L-methionine -> S-Adenosyl-L-homocysteine + H+ + Ubiquinol-8  (cytosol)
   Genes: Aeromonas_bestiarum_S24_bc24__testmultiplegenomes.RAST.CDS.2797

12. rxn03396 (R04989)
   2-Octaprenyl-6-methoxyphenol + NADPH + O2 -> 2-Octaprenyl-6-methoxy-1,4-benzoquinone + H2O + H+ + NADP+  (cytosol)
   Genes: Aeromonas_bestiarum_S24_bc24__testmultiplegenomes.RAST.CDS.3316

13. 2-Octaprenylphenol hydroxylase (anaerobic) (OPHHX3)
   2-Octaprenylphenol + 2 ATP + 3 H2O + NAD+ -> 2-Octaprenyl-6-hydroxyphenol + 2 ADP + 3 H+ + NADH + 2 phosphate  (cytosol)

14. isochorismate synthase (ICHORS), EC 5.4.4.2
   chorismate <-> Isochorismate  (cytosol)
   Genes: Aeromonas_bestiarum_S24_bc24__testmultiplegenomes.RAST.CDS.3144 or (Aeromonas_bestiarum_S24_bc24__testmultiplegenomes.RAST.CDS.165 or Aeromonas_bestiarum_S24_bc24__testmultiplegenomes.RAST.CDS.3144) or Aeromonas_bestiarum_S24_bc24__testmultiplegenomes.RAST.CDS.165

15. 2-succinyl-5-enolpyruvyl-6-hydroxy-3-cyclohexene-1-carboxylic-acid synthase (SEPHCHS)
   2-Oxoglutarate + H+ + Isochorismate -> 2-Succinyl-5-enolpyruvyl-6-hydroxy-3-cyclohexene-1-carboxylate + CO2  (cytosol)
   Genes: Aeromonas_bestiarum_S24_bc24__testmultiplegenomes.RAST.CDS.166 or Aeromonas_bestiarum_S24_bc24__testmultiplegenomes.RAST.CDS.167

16. 2-succinyl-6-hydroxy-2,4-cyclohexadiene-1-carboxylate synthase (SHCHCS3), EC 4.2.99.20
   2-Succinyl-5-enolpyruvyl-6-hydroxy-3-cyclohexene-1-carboxylate -> 2-Succinyl-6-hydroxy-2,4-cyclohexadiene-1-carboxylate + Pyruvate  (cytosol)
   Genes: Aeromonas_bestiarum_S24_bc24__testmultiplegenomes.RAST.CDS.168

17. O-succinylbenzoate-CoA synthase (SUCBZS), EC 4.2.1.113
   2-Succinyl-6-hydroxy-2,4-cyclohexadiene-1-carboxylate -> H2O + o-Succinylbenzoate  (cytosol)
   Genes: Aeromonas_bestiarum_S24_bc24__testmultiplegenomes.RAST.CDS.170

18. o-succinylbenzoate-CoA ligase (SUCBZL), EC 6.2.1.26
   ATP + CoA + o-Succinylbenzoate -> AMP + Diphosphate + O-Succinylbenzoyl-CoA  (cytosol)
   Genes: Aeromonas_bestiarum_S24_bc24__testmultiplegenomes.RAST.CDS.171

19. 1,4-dihydroxy-2-naphthoyl-CoA synthase (DHNAS)
   H+ + O-Succinylbenzoyl-CoA -> 1,4-Dihydroxy-2-naphthoyl-CoA + H2O  (cytosol)
   Genes: Aeromonas_bestiarum_S24_bc24__testmultiplegenomes.RAST.CDS.169

20. naphthoate synthase (NPHS), EC 4.1.3.36
   O-Succinylbenzoyl-CoA -> CoA + 1,4-Dihydroxy-2-naphthoate  (cytosol)
   Genes: Aeromonas_bestiarum_S24_bc24__testmultiplegenomes.RAST.CDS.169

21. 1,4-dihydroxy-2-naphthoate octaprenyltransferase (DHNAOT4), EC 2.5.1.74
   1,4-Dihydroxy-2-naphthoate + H+ + all-trans-Octaprenyl diphosphate -> 2-Demethylmenaquinol 8 + CO2 + Diphosphate  (cytosol)
   Genes: Aeromonas_bestiarum_S24_bc24__testmultiplegenomes.RAST.CDS.163

22. S-adenosylmethione:2-demthylmenaquinole methyltransferase (menaquinone 8) (AMMQLT8), EC 2.1.1.163
   2-Demethylmenaquinol 8 + S-Adenosyl-L-methionine -> S-Adenosyl-L-homocysteine + H+ + Menaquinol 8  (cytosol)
   Genes: Aeromonas_bestiarum_S24_bc24__testmultiplegenomes.RAST.CDS.667